octanoyl-[acyl-carrier protein] biosynthesis (mitochondria, yeast) in Undaria pinnatifida
Subsystem of phaeogem Undaria pinnatifida, a genome-scale metabolic model of Undaria pinnatifida. It holds 12 reactions and 46 genes.

1. Acyl-[acyl-carrier-protein]:malonyl-[acyl-carrier-protein] (3-OXOACYL-ACP-SYNTH-BASE-RXN)
   an acetyl-[acp] + a malonyl-[acp] + H+ => an acetoacetyl-[acp] + CO2 + a soluble [acyl-carrier protein]  (cytosol)
   Genes: (UNPIN0307CG0040) or (UNPIN0010CG0380) or (UNPIN0213CG0010) or (UNPIN0687CG0020) or (UNPIN0723CG0040) or (UNPIN0010CG0390) or (UNPIN0010CG0380 and UNPIN0213CG0010)

2. acetoacetyl-[acyl-carrier protein] reductase (RXN-9514)
   an acetoacetyl-[acp] + NADPH + H+ => a (3R)-3-hydroxybutanoyl-[acp] + NADP+  (cytosol)
   Genes: (UNPIN0030CG0120) or (UNPIN0219CG0160) or (UNPIN0161CG0250) or (UNPIN0001CG0270) or (UNPIN0001CG0840) or (UNPIN1019CG0010) or (UNPIN0238CG0120) or (UNPIN0240CG0070 and UNPIN0001CG0270) or (UNPIN1040CG0070)

3. (3R)-3-hydroxybutanoyl-[acyl-carrier-protein] hydratase (4.2.1.58-RXN)
   a (3R)-3-hydroxybutanoyl-[acp] => H2O + a (2E)-but-2-enoyl-[acp]  (cytosol)
   Genes: (predicted_M_clavaeformis_F_contig3994_12429_1_vs_LG29) or (predicted_Ecto_sp13_S_contig3262_11029_1_vs_LG29) or (predicted_H_paniculata_contig8360_16377_1_vs_LG29) or (predicted_E_fasciculatus_M_contig39_11955_1_vs_LG29) or (predicted_Ecto_sp5_F_contig3671_9235_1_vs_LG29) or (predicted_D_dudresnayi_contig2173_9308_1_vs_LG29) or (predicted_F_serratus_M_contig326_10484_1_vs_LG29) or (predicted_E_crouaniorum_2c_M_contig34_10417_1_vs_LG29) or (predicted_SJ10275_vs_LG29) or (predicted_S_ischiensis_contig25_7880_1_vs_LG29) or (predicted_Ecto_sp6_S_contig16_4422_1_vs_LG29) or (predicted_EsuBft501_10_vs_LG29) or (predicted_S_latissima_F_contig394_11017_1_vs_LG29) or (predicted_Ecto_sp1_M_contig1540_3030_1_vs_LG29) or (predicted_S_dermatodea_contig8712_16854_1_vs_LG29) or (predicted_Ecto_sp3_F_contig2813_8382_1_vs_LG29) or (predicted_Ec_06_001380_1_vs_LG29) or (predicted_Ecto_sp9_F_contig2858_7908_1_vs_LG29) or (predicted_gene_593772_vs_LG29) or (predicted_C_linearis_contig114_1592_1_vs_LG29) or (predicted_C_okamuranus_09342_vs_LG29) or (predicted_D_dichotoma_M_contig1250_1968_1_vs_LG29) or (predicted_gene_172783_vs_LG29) or (predicted_S_promiscuus_M_contig3_9452_1_vs_LG29) or (predicted_C_tenellus_contig148_3_1_vs_LG29) or (predicted_A_nodosum_M_contig69_70_1_vs_LG29) or (predicted_P_littoralis_Contig116_20_1_vs_LG29) or (predicted_S_fusiforme_g2674_t1_vs_LG29) or (predicted_Ecto_sp2_M_contig587_12598_1_vs_LG29)

4. crotonyl-[acyl-carrier protein] reductase (NADP) (RXN-9515)
   a (2E)-but-2-enoyl-[acp] + NADPH + H+ => a butanoyl-[acp] + NADP+  (cytosol)
   Genes: (UNPIN0585CG0030) or (UNPIN0166CG0090)

5. 3-oxo-hexanoyl-[acyl-carrier protein] synthase (RXN-9516)
   a butanoyl-[acp] + a malonyl-[acp] + H+ => a 3-oxohexanoyl-[acp] + CO2 + a soluble [acyl-carrier protein]  (cytosol)
   Genes: (UNPIN0010CG0380 and UNPIN0213CG0010) or (UNPIN0010CG0380) or (UNPIN0307CG0040) or (UNPIN0213CG0010) or (UNPIN0723CG0040) or (UNPIN0687CG0020) or (UNPIN0010CG0390)

6. 3-hydroxyhexanoyl-[acyl-carrier protein] reductase (RXN-9518)
   H+ + a 3-oxohexanoyl-[acp] + NADPH => a (3R)-3-hydroxyhexanoyl-[acp] + NADP+  (cytosol)
   Genes: (UNPIN0001CG0270) or (UNPIN0219CG0160) or (UNPIN0030CG0120) or (UNPIN0161CG0250) or (UNPIN0001CG0840) or (UNPIN0240CG0070 and UNPIN0001CG0270) or (UNPIN1040CG0070) or (UNPIN1019CG0010) or (UNPIN0238CG0120)

7. (3R)-3-Hydroxybutanoyl-[acyl-carrier-protein] hydro-lyase (RXN-9520)
   a (3R)-3-hydroxyhexanoyl-[acp] => H2O + a (2E)-hex-2-enoyl-[acp]  (cytosol)
   Genes: (predicted_M_clavaeformis_F_contig3994_12429_1_vs_LG29) or (predicted_Ecto_sp13_S_contig3262_11029_1_vs_LG29) or (predicted_H_paniculata_contig8360_16377_1_vs_LG29) or (predicted_E_fasciculatus_M_contig39_11955_1_vs_LG29) or (predicted_Ecto_sp5_F_contig3671_9235_1_vs_LG29) or (predicted_D_dudresnayi_contig2173_9308_1_vs_LG29) or (predicted_F_serratus_M_contig326_10484_1_vs_LG29) or (predicted_E_crouaniorum_2c_M_contig34_10417_1_vs_LG29) or (predicted_SJ10275_vs_LG29) or (predicted_S_ischiensis_contig25_7880_1_vs_LG29) or (predicted_Ecto_sp6_S_contig16_4422_1_vs_LG29) or (predicted_EsuBft501_10_vs_LG29) or (predicted_S_latissima_F_contig394_11017_1_vs_LG29) or (predicted_Ecto_sp1_M_contig1540_3030_1_vs_LG29) or (predicted_S_dermatodea_contig8712_16854_1_vs_LG29) or (predicted_Ecto_sp3_F_contig2813_8382_1_vs_LG29) or (predicted_Ec_06_001380_1_vs_LG29) or (predicted_Ecto_sp9_F_contig2858_7908_1_vs_LG29) or (predicted_gene_593772_vs_LG29) or (predicted_C_linearis_contig114_1592_1_vs_LG29) or (predicted_C_okamuranus_09342_vs_LG29) or (predicted_D_dichotoma_M_contig1250_1968_1_vs_LG29) or (predicted_gene_172783_vs_LG29) or (predicted_S_promiscuus_M_contig3_9452_1_vs_LG29) or (predicted_C_tenellus_contig148_3_1_vs_LG29) or (predicted_A_nodosum_M_contig69_70_1_vs_LG29) or (predicted_P_littoralis_Contig116_20_1_vs_LG29) or (predicted_S_fusiforme_g2674_t1_vs_LG29) or (predicted_Ecto_sp2_M_contig587_12598_1_vs_LG29)

8. trans hex-2-enoyl-[acp] reductase (RXN-9521)
   a (2E)-hex-2-enoyl-[acp] + NADPH + H+ => a hexanoyl-[acp] + NADP+  (cytosol)
   Genes: (UNPIN0585CG0030) or (UNPIN0166CG0090)

9. 3-oxo-octanoyl-[acyl-carrier protein] synthase (RXN-9523)
   a hexanoyl-[acp] + a malonyl-[acp] + H+ => a 3-oxooctanoyl-[acp] + CO2 + a soluble [acyl-carrier protein]  (cytosol)
   Genes: (UNPIN0307CG0040) or (UNPIN0213CG0010) or (UNPIN0010CG0380) or (UNPIN0723CG0040) or (UNPIN0687CG0020) or (UNPIN0010CG0390) or (UNPIN0010CG0380 and UNPIN0213CG0010)

10. 3-oxo-octanoyl-[acyl-carrier protein] reductase (RXN-9524)
   a 3-oxooctanoyl-[acp] + NADPH + H+ => a (3R)-3-hydroxyoctanoyl-[acp] + NADP+  (cytosol)
   Genes: (UNPIN0001CG0270) or (UNPIN0219CG0160) or (UNPIN0030CG0120) or (UNPIN0161CG0250) or (UNPIN0001CG0840) or (UNPIN0240CG0070 and UNPIN0001CG0270) or (UNPIN1040CG0070) or (UNPIN1019CG0010) or (UNPIN0238CG0120)

11. (3R)-3-hydroxyoctanoyl-[acyl-carrier protein] hydro-lyase (oct-2-enoyl-[acyl-carrier protein]-forming) (4.2.1.59-RXN)
   a (3R)-3-hydroxyoctanoyl-[acp] => a (2E)-oct-2-enoyl-[acp] + H2O  (cytosol)
   Genes: (predicted_M_clavaeformis_F_contig3994_12429_1_vs_LG29) or (predicted_Ecto_sp13_S_contig3262_11029_1_vs_LG29) or (predicted_H_paniculata_contig8360_16377_1_vs_LG29) or (predicted_E_fasciculatus_M_contig39_11955_1_vs_LG29) or (predicted_Ecto_sp5_F_contig3671_9235_1_vs_LG29) or (predicted_D_dudresnayi_contig2173_9308_1_vs_LG29) or (predicted_F_serratus_M_contig326_10484_1_vs_LG29) or (predicted_E_crouaniorum_2c_M_contig34_10417_1_vs_LG29) or (predicted_SJ10275_vs_LG29) or (predicted_S_ischiensis_contig25_7880_1_vs_LG29) or (predicted_Ecto_sp6_S_contig16_4422_1_vs_LG29) or (predicted_EsuBft501_10_vs_LG29) or (predicted_S_latissima_F_contig394_11017_1_vs_LG29) or (predicted_Ecto_sp1_M_contig1540_3030_1_vs_LG29) or (predicted_S_dermatodea_contig8712_16854_1_vs_LG29) or (predicted_Ecto_sp3_F_contig2813_8382_1_vs_LG29) or (predicted_Ec_06_001380_1_vs_LG29) or (predicted_Ecto_sp9_F_contig2858_7908_1_vs_LG29) or (predicted_gene_593772_vs_LG29) or (predicted_C_linearis_contig114_1592_1_vs_LG29) or (predicted_C_okamuranus_09342_vs_LG29) or (predicted_D_dichotoma_M_contig1250_1968_1_vs_LG29) or (predicted_gene_172783_vs_LG29) or (predicted_S_promiscuus_M_contig3_9452_1_vs_LG29) or (predicted_C_tenellus_contig148_3_1_vs_LG29) or (predicted_A_nodosum_M_contig69_70_1_vs_LG29) or (predicted_P_littoralis_Contig116_20_1_vs_LG29) or (predicted_S_fusiforme_g2674_t1_vs_LG29) or (predicted_Ecto_sp2_M_contig587_12598_1_vs_LG29)

12. trans oct-2-enoyl-[acyl-carrier protein] reductase (RXN-9526)
   a (2E)-oct-2-enoyl-[acp] + NADPH + H+ => an octanoyl-[acp] + NADP+  (cytosol)
   Genes: (UNPIN0585CG0030) or (UNPIN0166CG0090)

Genes: UNPIN0307CG0040, UNPIN0010CG0380, UNPIN0213CG0010, UNPIN0687CG0020, UNPIN0723CG0040, UNPIN0010CG0390, predicted_M_clavaeformis_F_contig3994_12429_1_vs_LG29, predicted_Ecto_sp13_S_contig3262_11029_1_vs_LG29, predicted_H_paniculata_contig8360_16377_1_vs_LG29, predicted_E_fasciculatus_M_contig39_11955_1_vs_LG29, predicted_Ecto_sp5_F_contig3671_9235_1_vs_LG29, predicted_D_dudresnayi_contig2173_9308_1_vs_LG29, predicted_F_serratus_M_contig326_10484_1_vs_LG29, predicted_E_crouaniorum_2c_M_contig34_10417_1_vs_LG29, predicted_SJ10275_vs_LG29, predicted_S_ischiensis_contig25_7880_1_vs_LG29, predicted_Ecto_sp6_S_contig16_4422_1_vs_LG29, predicted_EsuBft501_10_vs_LG29, predicted_S_latissima_F_contig394_11017_1_vs_LG29, predicted_Ecto_sp1_M_contig1540_3030_1_vs_LG29, predicted_S_dermatodea_contig8712_16854_1_vs_LG29, predicted_Ecto_sp3_F_contig2813_8382_1_vs_LG29, predicted_Ec_06_001380_1_vs_LG29, predicted_Ecto_sp9_F_contig2858_7908_1_vs_LG29, predicted_gene_593772_vs_LG29, predicted_C_linearis_contig114_1592_1_vs_LG29, predicted_C_okamuranus_09342_vs_LG29, predicted_D_dichotoma_M_contig1250_1968_1_vs_LG29, predicted_gene_172783_vs_LG29, predicted_S_promiscuus_M_contig3_9452_1_vs_LG29, predicted_C_tenellus_contig148_3_1_vs_LG29, predicted_A_nodosum_M_contig69_70_1_vs_LG29, predicted_P_littoralis_Contig116_20_1_vs_LG29, predicted_S_fusiforme_g2674_t1_vs_LG29, predicted_Ecto_sp2_M_contig587_12598_1_vs_LG29, UNPIN0030CG0120, UNPIN0219CG0160, UNPIN0161CG0250, UNPIN0001CG0270, UNPIN0001CG0840, UNPIN1019CG0010, UNPIN0238CG0120, UNPIN0240CG0070, UNPIN1040CG0070, UNPIN0585CG0030, UNPIN0166CG0090